Organism: Pseudidiomarina gelatinasegens. Proteins placed by automatic annotation (unreviewed entries).

Member: acyl phosphate:glycerol-3-phosphate acyltransferase (EC 2.3.1.275). Genes: plsY (EGC76_05840, A0A451GF64)
  an acyl phosphate + sn-glycerol 3-phosphate = a 1-acyl-sn-glycero-3-phosphate + phosphate [RHEA:34075]
Member: phosphate acyltransferase (EC 2.3.1.274). Genes: plsX (EGC76_03300, A0A443Z639)
  a fatty acyl-[ACP] + phosphate = an acyl phosphate + holo-[ACP] [RHEA:42292]

Pathway: phospholipid metabolism (lipid metabolism) in Pseudidiomarina gelatinasegens.
